Pyridoxal 5'-phosphate salvage in Brachybacterium paraconglomeratum

Class: Cofactor metabolism. Proteins placed by automatic annotation (unreviewed entries).

Sub-pathway: pyridoxal 5'-phosphate from pyridoxine 5'-phosphate
Step 1 of 1: pyridoxal 5'-phosphate synthase (EC 1.4.3.5). Genes: pdxH (DS079_13660, A0A426SHK7)
  pyridoxine 5'-phosphate + O2 = pyridoxal 5'-phosphate + H2O2 [RHEA:15149]
  pyridoxamine 5'-phosphate + O2 + H2O = pyridoxal 5'-phosphate + H2O2 + NH4(+) [RHEA:15817]
